# Coenzyme metabolism > iron-sulfur cluster assembly machinery > plastidial SUF system > assembly phase > SUF-BCD scaffold complex > component SUF-B

Organism: Amborella trichopoda
Source: MapMan bin assignment (PLAZA 5.0)

Genes assigned to this bin (1):
- ATR0772G029

Identifier: 7.11.1.1.1.1
Parent bin: Coenzyme metabolism > iron-sulfur cluster assembly machinery > plastidial SUF system > assembly phase > SUF-BCD scaffold complex
